Tricarboxylic acid cycle in Photorhabdus cinerea

Class: Carbohydrate metabolism. Proteins placed by automatic annotation (unreviewed entries).

Sub-pathway: isocitrate from oxaloacetate
Step 1 of 2: citrate synthase (unknown stereospecificity) (EC 2.3.3.16); citrate (Si)-synthase (EC 2.3.3.1). Genes: gltA (C5469_17420, A0A7X5QGD0), C5469_14205 (A0A7X5THV8)
  oxaloacetate + acetyl-CoA + H2O = citrate + CoA + H(+) [RHEA:16845]
Step 1 of 2: citrate synthase (unknown stereospecificity) (EC 2.3.3.16); citrate (Si)-synthase (EC 2.3.3.1); 2-methylcitrate synthase (EC 2.3.3.5). Genes: C5469_13570 (A0A7X5QEW8)
  oxaloacetate + acetyl-CoA + H2O = citrate + CoA + H(+) [RHEA:16845]
  propanoyl-CoA + oxaloacetate + H2O = (2S,3S)-2-methylcitrate + CoA + H(+) [RHEA:23780]
Step 2 of 2: aconitate hydratase (EC 4.2.1.3). Genes: acnA (C5469_06545, A0A7X5QCH6)
  citrate = D-threo-isocitrate [RHEA:10336]
Step 2 of 2: aconitate hydratase (EC 4.2.1.3); 2-methylisocitrate dehydratase (EC 4.2.1.99). Genes: acnB (C5469_01850, A0A7X5TG23)
  citrate = D-threo-isocitrate [RHEA:10336]
  (2S,3R)-3-hydroxybutane-1,2,3-tricarboxylate = 2-methyl-cis-aconitate + H2O [RHEA:17941]

Sub-pathway: succinate from succinyl-CoA (ligase route)
Step 1 of 1: succinate--CoA ligase (ADP-forming) (EC 6.2.1.5); succinate--CoA ligase (GDP-forming) (EC 6.2.1.4). Genes: sucC (C5469_17385, A0A7X5TIE5), sucD (C5469_17380, A0A7X5TJ06)
  succinate + ATP + CoA = succinyl-CoA + ADP + phosphate [RHEA:17661]
  GTP + succinate + CoA = succinyl-CoA + GDP + phosphate [RHEA:22120]

Sub-pathway: fumarate from succinate (eukaryal route)
Step 1 of 1: succinate dehydrogenase (EC 1.3.5.1). Genes: C5469_17405 (A0A7X5QGC7)
  a quinone + succinate = fumarate + a quinol [RHEA:40523]

Sub-pathway: (S)-malate from fumarate
Step 1 of 1: fumarate hydratase (EC 4.2.1.2). Genes: fumC (C5469_06815, A0A7X5QCL3)
  (S)-malate = fumarate + H2O [RHEA:12460]

Not placed at a step:
Other members. Genes: C5469_17410 (A0A7X5QGG3)
